3-deoxy-D-manno-octulosonate biosynthesis in Flavobacterium rakeshii

Class: Carbohydrate biosynthesis. Proteins placed by automatic annotation (unreviewed entries).

Sub-pathway: 3-deoxy-D-manno-octulosonate from D-ribulose 5-phosphate
Step 2 of 3: 3-deoxy-8-phosphooctulonate synthase (EC 2.5.1.55). Genes: kdsA (GN157_00900, A0A6N8HAS0)
  D-arabinose 5-phosphate + phosphoenolpyruvate + H2O = 3-deoxy-alpha-D-manno-2-octulosonate-8-phosphate + phosphate [RHEA:14053]
